PpGpp biosynthesis in Nocardia puris

Class: Purine metabolism. Proteins placed by automatic annotation (unreviewed entries).

Sub-pathway: ppGpp from GTP
Step 1 of 2: GTP diphosphokinase (EC 2.7.6.5). Genes: DFR74_101289 (A0A366E4G0)
  GTP + ATP = guanosine 3'-diphosphate 5'-triphosphate + AMP [RHEA:22088]
